Glycosaminoglycan biosynthesis - chondroitin sulfate / dermatan sulfate - Oryzias melastigma (Indian medaka)
KEGG pathway oml00532
Organism: Oryzias melastigma (Indian medaka) (Eukaryotes > Animals > Fishes > other Teleostei)
Genes are placed on KEGG's reference pathway by orthology. The organism may not use every step.
Class: Metabolism > Glycan biosynthesis and metabolism

Glycosaminoglycans (GAGs) are linear polysaccharide chains consisting of repeating disaccharide units and form proteglycans by covalently attaching to their core proteins. Chondroitin sulfate (CS) is a glycosaminoglycan with the disaccharide unit of beta-D-galactosamine (GalNAc) and beta-D-glucuronic acid (GlcA), and often modified with ester-linked sulfate at certain positions. Dermatan sulfate (DS) is a modified form of CS, in which a portion of D-glucuronate residues is epimerized to L-iduronates (IdoA). CS and DS are linked to serine residues in core proteins via a linkage tetrasaccharide formed by the transfer of xylose and three more residues. The assembly process of CS is initiated by transferring GalNAc residue to the linkage tetrasaccharide. The polymerization is catalyzed by bifunctional enzymes (chondroitin synthases) possessing both beta 1,3 glucuronosyltransferase and beta 1,4 N-acetylgalactosaminyltransferase activities. Chondroitin polymerization also requires the action of the chondroitin polymerizing factor. There are various O-sulfation patterns in CS and DS, where 4-O sulfation and 6-O sulfation of GalNAc and 2-O-sulfation of the uronic acids (GlcA / IdoA) are mainly found.

## Glycosaminoglycan biosynthesis, linkage tetrasaccharide (module M00057, complete in this genome)
Step 1: [Protein]-L-serine => (Xyl)1 (Ser)1. UDP-D-xylose + [Protein]-L-serine <=> UDP + G00154 (R05925, EC 2.4.2.26). Catalysed by protein xylosyltransferase: xylt1 (112137516), xylt2 (112146620), 112146733.
Step 2: (Xyl)1 (Ser)1 => (Gal)1 (Xyl)1 (Ser)1. UDP-D-galactose + G00154 <=> UDP + G00155 (R05926, EC 2.4.1.133). Catalysed by xylosylprotein 4-beta-galactosyltransferase: b4galt7 (112137839).
Step 3: (Gal)1 (Xyl)1 (Ser)1 => (Gal)2 (Xyl)1 (Ser)1. UDP-D-galactose + G00155 <=> UDP + G00156 (R05927, EC 2.4.1.134). Catalysed by galactosylxylosylprotein 3-beta-galactosyltransferase: b3galt6 (112145073).
Step 4: (Gal)2 (Xyl)1 (Ser)1 => (Gal)2 (GlcA)1 (Xyl)1 (Ser)1. UDP-D-glucuronate + G00156 <=> UDP + G00157 (R05928, EC 2.4.1.135). Catalysed by galactosylgalactosylxylosylprotein 3-beta-glucuronosyltransferase 3: b3gat3 (112156302).

## Glycosaminoglycan biosynthesis, chondroitin sulfate backbone (module M00058, complete in this genome)
Step 1: (Gal)2 (GlcA)1 (Xyl)1 (Ser)1 => (Gal)2 (GalNAc)1 (GlcA)1 (Xyl)1 (Ser)1. UDP-N-acetyl-D-galactosamine + G00157 <=> UDP + G00158 (R05929, EC 2.4.1.174). Catalysed by chondroitin sulfate N-acetylgalactosaminyltransferase 1/2: 112140415, 112148788, csgalnact2 (112161592), csgalnact1a (112163495).
Step 2: (Gal)2 (GalNAc)1 (GlcA)1 (Xyl)1 (Ser)1 => (Gal)2 (GalNAc)1 (GlcA)2 (Xyl)1 (Ser)1. UDP-D-glucuronate + G00158 <=> UDP + G00159 (R05931, EC 2.4.1.226). Catalysed by chondroitin polymerizing factor: chpfa (112154749); chondroitin polymerizing factor 2: chpf2 (112151127); chondroitin sulfate synthase: chsy1 (112139096).
Step 3: (Gal)2 (GalNAc)1 (GlcA)2 (Xyl)1 (Ser)1 => (Gal)2 (GalNAc)2 (GlcA)2 (Xyl)1 (Ser)1. UDP-N-acetyl-D-galactosamine + G00159 <=> UDP + G00160 (R05932, EC 2.4.1.175). Catalysed by chondroitin polymerizing factor: chpfa; chondroitin sulfate synthase: chsy1.

## Further reactions
* Chondroitin <=> Dermatan (R04104, EC 5.1.3.19). Catalysed by chondroitin-glucuronate 5-epimerase: 112151458, dse (112158421).

## Other genes on the map
* 112145618: carbohydrate sulfotransferase 11 [K01017; EC 2.8.2.5]
* chst11 (112155988): carbohydrate sulfotransferase 11 [K01017; EC 2.8.2.5]
* 112159018: carbohydrate sulfotransferase 11 [K01017; EC 2.8.2.5]
* 112153880: carbohydrate sulfotransferase 3 [K01020; EC 2.8.2.17]
* chst3a (112161379): carbohydrate sulfotransferase 3a [K01020; EC 2.8.2.17]
* usta (112157739): dermatan/chondrotin sulfate uronyl 2-O-sulfotransferase UST [K03193; EC 2.8.2.-]
* 112137268: carbohydrate sulfotransferase 12 isoform X1 [K04742; EC 2.8.2.5]
* 112140687: carbohydrate sulfotransferase 12-like [K04742; EC 2.8.2.5]
* chst12a (112146850): carbohydrate sulfotransferase 12 [K04742; EC 2.8.2.5]
* 112155670: carbohydrate sulfotransferase 12 [K04742; EC 2.8.2.5]
* 112156248: carbohydrate sulfotransferase 12-like [K04742; EC 2.8.2.5]
* 112156249: carbohydrate sulfotransferase 12 [K04742; EC 2.8.2.5]
* 112156250: carbohydrate sulfotransferase 12 isoform X1 [K04742; EC 2.8.2.5]
* 112156251: carbohydrate sulfotransferase 12 [K04742; EC 2.8.2.5]
* 112156252: carbohydrate sulfotransferase 12 [K04742; EC 2.8.2.5]
* 112156318: carbohydrate sulfotransferase 12-like [K04742; EC 2.8.2.5]
* chst7 (112150871): carbohydrate sulfotransferase 7 [K04743; EC 2.8.2.17]
* chst14 (112136951): carbohydrate sulfotransferase 14 [K08105; EC 2.8.2.35]
* 112154681: carbohydrate sulfotransferase 15 isoform X2 [K08106; EC 2.8.2.33]
* 112161398: carbohydrate sulfotransferase 15 [K08106; EC 2.8.2.33]

## Modules complete in this genome
* Glycosaminoglycan biosynthesis, linkage tetrasaccharide (M00057)
* Glycosaminoglycan biosynthesis, chondroitin sulfate backbone (M00058)
